Pathway: Carbon fixation in photosynthetic organisms - Latilactobacillus curvatus
KEGG pathway lcv00710
Organism: Latilactobacillus curvatus (Prokaryotes > Bacteria > Bacilli > Latilactobacillus)
Derived from the reference map by orthology, which does not show that the pathway is active here.
Class: Metabolism > Energy metabolism

Reductive pentose phosphate cycle (Calvin cycle) (module M00165, partly present):
1) CO2 + D-Ribulose 1,5-bisphosphate => 3-Phospho-D-glycerate. Reaction R00024. No gene is listed for this step.
2) 3-Phospho-D-glycerate => 3-Phospho-D-glyceroyl phosphate. ATP + 3-Phospho-D-glycerate <=> ADP + 3-Phospho-D-glyceroyl phosphate (R01512, EC 2.7.2.3). Catalysed by phosphoglycerate kinase: FBA2_03175.
3) 3-Phospho-D-glyceroyl phosphate => D-Glyceraldehyde 3-phosphate. D-Glyceraldehyde 3-phosphate + Orthophosphate + NAD+ <=> 3-Phospho-D-glyceroyl phosphate + NADH + H+ (R01061, EC 1.2.1.12). Catalysed by glyceraldehyde 3-phosphate dehydrogenase (phosphorylating): FBA2_03170.
4) D-Glyceraldehyde 3-phosphate <=> Glycerone phosphate (R01015, EC 5.3.1.1). Catalysed by triosephosphate isomerase (TIM): FBA2_03180.
5) D-Glyceraldehyde 3-phosphate + Glycerone phosphate => D-Fructose 1,6-bisphosphate. D-Fructose 1,6-bisphosphate <=> Glycerone phosphate + D-Glyceraldehyde 3-phosphate (R01068, EC 4.1.2.13). Catalysed by fructose-bisphosphate aldolase, class II: FBA2_07665.
6) D-Fructose 1,6-bisphosphate => D-Fructose 6-phosphate. D-Fructose 1,6-bisphosphate + H2O <=> D-Fructose 6-phosphate + Orthophosphate (R00762, EC 3.1.3.11). Catalysed by fructose-1,6-bisphosphatase III: FBA2_09085.
7) D-Fructose 6-phosphate + D-Glyceraldehyde 3-phosphate => D-Erythrose 4-phosphate + D-Xylulose 5-phosphate. Reaction R01067. No gene is listed for this step.
8) D-Erythrose 4-phosphate + Glycerone phosphate => Sedoheptulose 1,7-bisphosphate. Sedoheptulose 1,7-bisphosphate <=> Glycerone phosphate + D-Erythrose 4-phosphate (R01829, EC 4.1.2.13). Catalysed by fructose-bisphosphate aldolase, class II: FBA2_07665.
9) From the product of step 7: D-Erythrose 4-phosphate + D-Fructose 6-phosphate => Sedoheptulose 7-phosphate + D-Glyceraldehyde 3-phosphate. Reaction R08575. No gene is listed for this step.
10) From the product of step 8: Sedoheptulose 1,7-bisphosphate => Sedoheptulose 7-phosphate. Reaction R01845. No gene is listed for this step.
11) Sedoheptulose 7-phosphate + D-Glyceraldehyde 3-phosphate => D-Ribose 5-phosphate + D-Xylulose 5-phosphate. Reaction R01641. No gene is listed for this step.
12) D-Ribose 5-phosphate <=> D-Ribulose 5-phosphate (R01056, EC 5.3.1.6). Catalysed by ribose 5-phosphate isomerase A: FBA2_01795.
13) From the product of step 11: D-Xylulose 5-phosphate => D-Ribulose 5-phosphate. D-Ribulose 5-phosphate <=> D-Xylulose 5-phosphate (R01529, EC 5.1.3.1). Catalysed by ribulose-phosphate 3-epimerase: FBA2_03565.
14) D-Ribulose 5-phosphate => D-Ribulose 1,5-bisphosphate. Reaction R01523. No gene is listed for this step.
